Sphingolipid metabolism - Mycolicibacter minnesotensis
KEGG pathway mmin00600
Organism: Mycolicibacter minnesotensis (Prokaryotes > Bacteria > Actinomycetota > Mycolicibacter)
Genes are placed on KEGG's reference pathway by orthology. The organism may not use every step.
Class: Metabolism > Lipid metabolism

[Reactions]
- N-Acylsphingosine => Sphingosine. N-Acylsphingosine + H2O <=> Fatty acid + Sphingosine (R01494, EC 3.5.1.23). Catalysed by neutral ceramidase: MMIN_36350.
- Sphingosine 1-phosphate => Ethanolamine phosphate. Sphingosine 1-phosphate <=> Ethanolamine phosphate + Hexadecenal (R06516, EC 4.1.2.27). Catalysed by sphinganine-1-phosphate aldolase: MMIN_31470.
- Dihydroceramide => Sphinganine. Dihydroceramide + H2O <=> Fatty acid + Sphinganine (R06518, EC 3.5.1.23). Catalysed by neutral ceramidase: MMIN_36350.
- Sphinganine 1-phosphate => Ethanolamine phosphate. Sphinganine 1-phosphate <=> Ethanolamine phosphate + Hexadecanal (R02464, EC 4.1.2.27). Catalysed by sphinganine-1-phosphate aldolase: MMIN_31470.
- Phytoceramide => Phytosphingosine. Phytoceramide + H2O <=> Fatty acid + Phytosphingosine (R06528, EC 3.5.1.23). Catalysed by neutral ceramidase: MMIN_36350.
